Siroheme biosynthesis in Cloacibacillus porcorum

Class: Porphyrin-containing compound metabolism. Proteins placed by automatic annotation (unreviewed entries).

Sub-pathway: sirohydrochlorin from precorrin-2
Step 1 of 1: precorrin-2 dehydrogenase (EC 1.3.1.76). Genes: BED41_15420 (A0A1B2I9V1)
  precorrin-2 + NAD(+) = sirohydrochlorin + NADH + 2 H(+) [RHEA:15613]
